Protoporphyrin-IX biosynthesis in Pseudodonghicola xiamenensis

Class: Porphyrin-containing compound metabolism. Proteins placed by automatic annotation (unreviewed entries).

Sub-pathway: 5-aminolevulinate from glycine
Step 1 of 1: 5-aminolevulinate synthase (EC 2.3.1.37). Genes: hemA (GCM10010961_00630, A0A8J3H448)
  succinyl-CoA + glycine + H(+) = 5-aminolevulinate + CO2 + CoA [RHEA:12921]

Sub-pathway: coproporphyrinogen-III from 5-aminolevulinate
Step 1 of 4: porphobilinogen synthase (EC 4.2.1.24). Genes: hemB (GCM10010961_04570, A0A8J3MBM4)
  2 5-aminolevulinate = porphobilinogen + 2 H2O + H(+) [RHEA:24064]
Step 2 of 4: hydroxymethylbilane synthase (EC 2.5.1.61). Genes: hemC (GCM10010961_30920, A0A8J3H7I7)
  4 porphobilinogen + H2O = hydroxymethylbilane + 4 NH4(+) [RHEA:13185]
Step 4 of 4: uroporphyrinogen decarboxylase (EC 4.1.1.37). Genes: hemE (GCM10010961_30910, A0A8J3MFS3)
  uroporphyrinogen III + 4 H(+) = coproporphyrinogen III + 4 CO2 [RHEA:19865]

Sub-pathway: protoporphyrinogen-IX from coproporphyrinogen-III (AdoMet route)
Step 1 of 1: coproporphyrinogen dehydrogenase (EC 1.3.98.3). Genes: hemZ (GCM10010961_18560, A0A8J3H869)
  coproporphyrinogen III + 2 S-adenosyl-L-methionine = protoporphyrinogen IX + 2 5'-deoxyadenosine + 2 L-methionine + 2 CO2 [RHEA:15425]

Sub-pathway: protoporphyrin-IX from protoporphyrinogen-IX
Step 1 of 1. Genes: GCM10010961_08000 (A0A8J3H603)
  protoporphyrinogen IX + 3 A = protoporphyrin IX + 3 AH2 [RHEA:62000]
